Organism: Paenibacillus borealis. Proteins placed by automatic annotation (unreviewed entries).

Sub-pathway: 5-aminolevulinate from L-glutamyl-tRNA(Glu)
Step 1 of 2: glutamyl-tRNA reductase (EC 1.2.1.70). Genes: hemA (PBOR_28690, A0A089LMU8)
  (S)-4-amino-5-oxopentanoate + tRNA(Glu) + NADP(+) = L-glutamyl-tRNA(Glu) + NADPH + H(+) [RHEA:12344]
Step 2 of 2: glutamate-1-semialdehyde 2,1-aminomutase (EC 5.4.3.8). Genes: hemL (PBOR_28650, A0A089LK55), hemL (PBOR_03260, A0A089MHM5)
  (S)-4-amino-5-oxopentanoate = 5-aminolevulinate [RHEA:14265]

Sub-pathway: coproporphyrinogen-III from 5-aminolevulinate
Step 1 of 4: porphobilinogen synthase (EC 4.2.1.24). Genes: PBOR_28655 (A0A089LG52)
  2 5-aminolevulinate = porphobilinogen + 2 H2O + H(+) [RHEA:24064]
Step 4 of 4: uroporphyrinogen decarboxylase (EC 4.1.1.37). Genes: hemE (PBOR_12905, A0A089MMG4)
  uroporphyrinogen III + 4 H(+) = coproporphyrinogen III + 4 CO2 [RHEA:19865]

Sub-pathway: protoporphyrinogen-IX from coproporphyrinogen-III (AdoMet route)
Step 1 of 1: coproporphyrinogen dehydrogenase (EC 1.3.98.3). Genes: PBOR_19330 (A0A089LFH6)
  coproporphyrinogen III + 2 S-adenosyl-L-methionine = protoporphyrinogen IX + 2 5'-deoxyadenosine + 2 L-methionine + 2 CO2 [RHEA:15425]

Pathway: protoporphyrin-IX biosynthesis (porphyrin-containing compound metabolism) in Paenibacillus borealis.
